MapMan bin: Cellular respiration > tricarboxylic acid cycle > succinate dehydrogenase complex > components > iron-sulphur component SDH2
Species: Saccharum spontaneum
Database: MapMan bin assignment (PLAZA 5.0)
Identifier: 2.3.6.1.2
Parent bin: Cellular respiration > tricarboxylic acid cycle > succinate dehydrogenase complex > components

Genes assigned to this bin (4):
- Sspon.06G0012470-2B
- Sspon.06G0012470-1A
- Sspon.06G0012470-4D
- Sspon.06G0012470-3C
